Target: EID1
Organism: Homo sapiens
Evidence: text mining, prediction, high-throughput screens or automatic expansion of pathway diagrams; not curated as such by hand
Identifier: Q9Y6B2
Protein name: EP300-interacting inhibitor of differentiation 1

Text-mined or predicted regulation:
- NR0B2 (Nuclear receptor subfamily 0 group B member 2) induces transcription of EID1 [ExTRI; PMID 24379397]
- Transcription factors without a cited paper, each regulates transcription of EID1: CEBPA, ETS1, TFAP2C [PAZAR, DoRothEA confidence D]; CEBPB, NRF1 [ENCODE-proximal]; E2F1 [RegNetwork, TRED, DoRothEA confidence D]